Organism: Ruegeria pomeroyi DSS-3
Source: RPOM246200Cyc 24.0 (computationally predicted pathway/genome database)

Reaction steps:
1. cholesterol + NAD+ <=> cholest-5-en-3-one + NADH + H+ (EC 1.1.1.145)
   enzyme: 3-beta-hydroxy-Delta(5)-steroid dehydrogenase, encoded by SPO_RS19145
2. cholest-5-en-3-one => cholest-4-en-3-one (EC 5.3.3.1)
   no enzyme is linked to this step in the database
3. cholest-4-en-3-one + dioxygen + NADH + H+ => (25R)-26-hydroxycholest-4-en-3-one + H2O + NAD+
   no enzyme is linked to this step in the database
4. (25R)-26-hydroxycholest-4-en-3-one + NADH + H+ + dioxygen => (25R)-26-oxocholest-4-en-3-one + NAD+ + 2 H2O
   no enzyme is linked to this step in the database
5. (25R)-26-oxocholest-4-en-3-one + NADPH + dioxygen => (25R)-3-oxocholest-4-en-26-oate + NADP+ + H2O
   no enzyme is linked to this step in the database
6. (25R)-3-oxocholest-4-en-26-oate + ATP + coenzyme A => (25R)-3-oxocholest-4-en-26-oyl-CoA + AMP + diphosphate (EC 6.2.1.42)
   enzyme: (25R)-3-oxocholest-4-en-26-oate--CoA ligase, encoded by SPO_RS15225; evidence: computational, PMID 15189570
7. (25R)-3-oxocholest-4-en-26-oyl-CoA <=> (25S)-3-oxocholest-4-en-26-oyl-CoA (EC 5.1.99.4)
   enzyme: (25S)-3-oxocholest-4-en-26-oyl-CoA racemase, encoded by SPO_RS18485; evidence: computational, PMID 15189570
8. cholest-4-en-3-one + dioxygen + NADH + H+ => (25S)-26-hydroxycholest-4-en-3-one + H2O + NAD+ (EC 1.14.13.141)
   enzyme: cytochrome P450, encoded by SPO_RS03855; evidence: computational, PMID 15189570
   follows step 2
9. (25S)-26-hydroxycholest-4-en-3-one + NADH + H+ + dioxygen => (25S)-26-oxocholest-4-en-3-one + NAD+ + 2 H2O (EC 1.1.1)
   enzyme: cytochrome P450, encoded by SPO_RS03855; evidence: computational, PMID 15189570
10. (25S)-26-oxocholest-4-en-3-one + NADH + dioxygen => (25S)-3-oxocholest-4-en-26-oate + NAD+ + H2O (EC 1.2.1)
   enzyme: cytochrome P450, encoded by SPO_RS03855; evidence: computational, PMID 15189570
11. (25S)-3-oxocholest-4-en-26-oate + ATP + coenzyme A => (25S)-3-oxocholest-4-en-26-oyl-CoA + AMP + diphosphate (EC 6.2.1.42)
   enzyme: acyl-CoA synthetase, encoded by SPO_RS21275, SPO_RS03420, SPO_RS15225, SPO_RS13680
12. (25S)-3-oxocholest-4-en-26-oyl-CoA + an oxidized electron carrier => 3-oxocholest-4,24-dien-26-oyl-CoA + a reduced two electron carrier (EC 1.3.99)
   enzyme: 3-oxocholest-4-en-26-oyl-CoA dehydrogenase, encoded by SPO_RS13685; evidence: computational, PMID 15189570
   follows step 7
13. 3-oxocholest-4,24-dien-26-oyl-CoA + H2O => 24-hydroxy-3-oxocholest-4-en-26-oyl-CoA (EC 4.2.1)
   enzyme: 3-oxocholest-4,24-dien-26-oyl-CoA hydratase, encoded by SPO_RS21265; evidence: computational, PMID 15189570
14. 24-hydroxy-3-oxocholest-4-en-26-oyl-CoA + NAD+ => 3,24-dioxocholest-4-en-26-oyl-CoA + NADH + H+ (EC 1.1.1.35)
   enzyme: L-carnitine dehydrogenase, encoded by SPO_RS07320
   enzyme: 3-hydroxyacyl-CoA dehydrogenase, encoded by SPO_RS12625
15. 3,24-dioxocholest-4-en-26-oyl-CoA + coenzyme A => 3-oxochol-4-en-24-oyl-CoA + propanoyl-CoA (EC 2.3.1.176)
   enzyme: sterol carrier family protein, encoded by SPO_RS07220
   enzyme: sterol carrier protein, encoded by SPO_RS00080
16. 3-oxochol-4-en-24-oyl-CoA + an oxidized electron carrier => 3-oxochol-4,22-dien-24-oyl-CoA + a reduced two electron carrier (EC 1.3.99)
   no enzyme is linked to this step in the database
17. 3-oxochol-4,22-dien-24-oyl-CoA + H2O => 22-hydroxy-3-oxochol-4-en-24-oyl-CoA (EC 4.2.1)
   no enzyme is linked to this step in the database
18. 22-hydroxy-3-oxochol-4-en-24-oyl-CoA + NAD+ => 3,22-dioxochol-4-en-24-oyl-CoA + NADH + H+ (EC 1.1.1)
   no enzyme is linked to this step in the database
19. 3,22-dioxochol-4-en-24-oyl-CoA + coenzyme A => 3-oxo-4-pregnene-20-carboxyl-CoA + acetyl-CoA (EC 2.3.1.16)
   enzyme: 3-oxoacyl CoA thiolase, encoded by SPO_RS17255; evidence: computational, PMID 15189570
20. 3-oxo-4-pregnene-20-carboxyl-CoA + an oxidized electron carrier => 3-oxo-4,17-pregnadiene-20-carboxyl-CoA + a reduced two electron carrier (EC 1.3.99)
   enzyme: 3-oxo-23,24-bisnorchol-4-en-22-oyl-CoA dehydrogenase, encoded by SPO_RS13685; evidence: computational, PMID 15189570
21. 3-oxo-4,17-pregnadiene-20-carboxyl-CoA + H2O => 17-hydroxy-3-oxo-4-pregnane-20-carboxyl-CoA (EC 4.2.1)
   no enzyme is linked to this step in the database
22. 17-hydroxy-3-oxo-4-pregnane-20-carboxyl-CoA => androstenedione + propanoyl-CoA (EC 2.3.1)
   enzyme: 3-oxo-23,24-bisnorchol-4-en-17-ol-22-oyl-CoA lyase, encoded by SPO_RS07380; evidence: computational, PMID 15189570
23. androstenedione + an oxidized electron carrier => androsta-1,4-diene-3,17-dione + a reduced two electron carrier (EC 1.3.99.4)
   no enzyme is linked to this step in the database
24. androsta-1,4-diene-3,17-dione + dioxygen + NADH + H+ => 9α-hydroxyandrosta-1,4-diene-3,17-dione + NAD+ + H2O (EC 1.14.13.142)
   enzyme: 3-ketosteroid 9α-hydroxylase, encoded by SPO_RS03800; evidence: computational, PMID 15189570
25. 9α-hydroxyandrosta-1,4-diene-3,17-dione => 3-hydroxy-9,10-secoandrosta-1,3,5(10)-triene-9,17-dione (spontaneous)
26. 3-hydroxy-9,10-secoandrosta-1,3,5(10)-triene-9,17-dione + dioxygen + FMNH2 => H+ + 3,4-dihydroxy-9,10-secoandrosta-1,3,5(10)-triene-9,17-dione + H2O + FMN (EC 1.14.14.12)
   no enzyme is linked to this step in the database
27. 3,4-dihydroxy-9,10-secoandrosta-1,3,5(10)-triene-9,17-dione + dioxygen => H+ + (1E,2Z)-3-hydroxy-5,9,17-trioxo-4,5:9,10-disecoandrosta-1 (10),2-dien-4-oate (EC 1.13.11.25)
   no enzyme is linked to this step in the database
28. (1E,2Z)-3-hydroxy-5,9,17-trioxo-4,5:9,10-disecoandrosta-1 (10),2-dien-4-oate + H2O => 3-[(3aS,4S,7aS)-7a-methyl-1,5-dioxo-octahydro-1H-inden-4-yl]propanoate + (2Z,4Z)-2-hydroxyhexa-2,4-dienoate + H+ (EC 3.7.1.17)
   no enzyme is linked to this step in the database
29. 3-[(3aS,4S,7aS)-7a-methyl-1,5-dioxo-octahydro-1H-inden-4-yl]propanoate + ATP + coenzyme A => 3-[(3aS,4S,7aS)-7a-methyl-1,5-dioxo-octahydro-1H-inden-4-yl]propanoyl-CoA + AMP + diphosphate (EC 6.2.1.41)
   enzyme: acyl-CoA synthetase, encoded by SPO_RS03420, SPO_RS21275, SPO_RS15225, SPO_RS13680
30. 3-[(3aS,4S,7aS)-7a-methyl-1,5-dioxo-octahydro-1H-inden-4-yl]propanoyl-CoA + NADPH + H+ <=> 5-hydroxy-3-[(3aS,4S,5R,7aS)-7a-methyl-1,5-dioxo-octahydro-1H-inden-4-yl]propanoyl-CoA + NADP+ (EC 1.1.1.145)
   enzyme: 3-beta-hydroxy-Delta(5)-steroid dehydrogenase, encoded by SPO_RS19145
31. 5-hydroxy-3-[(3aS,4S,5R,7aS)-7a-methyl-1,5-dioxo-octahydro-1H-inden-4-yl]propanoyl-CoA + an oxidized electron carrier => (2E)-3-[(3aS,4S,5R,7aS)-5-hydroxy-7a-methyl-1-oxo-octahydro-1H-inden-4-yl]prop-2-enoyl-CoA + a reduced two electron carrier (EC 1.3.99)
   enzyme: 5-hydroxy-3-[(3aS,4S,5R,7aS)-7a-methyl-1,5-dioxo-octahydro-1H-inden-4-yl]propanoyl-CoA dehydrogenase, encoded by SPO_RS09990; evidence: computational, PMID 15189570
32. (2E)-3-[(3aS,4S,5R,7aS)-5-hydroxy-7a-methyl-1-oxo-octahydro-1H-inden-4-yl]prop-2-enoyl-CoA + H2O => 3-[(3aS,4S,5R,7aS)-5-hydroxy-7a-methyl-1-oxo-octahydro-1H-inden-4-yl]-3-hydroxypropanoyl-CoA (EC 4.2.1)
   no enzyme is linked to this step in the database
33. 3-[(3aS,4S,5R,7aS)-5-hydroxy-7a-methyl-1-oxo-octahydro-1H-inden-4-yl]-3-hydroxypropanoyl-CoA + NAD+ => 3-[(3aS,4S,5R,7aS)-5-hydroxy-7a-methyl-1-oxo-octahydro-1H-inden-4-yl]-3-oxopropanoyl-CoA + NADH + H+ (EC 1.1.1.35)
   enzyme: 3-hydroxyacyl-CoA dehydrogenase, encoded by SPO_RS12625
   enzyme: L-carnitine dehydrogenase, encoded by SPO_RS07320
34. 3-[(3aS,4S,5R,7aS)-5-hydroxy-7a-methyl-1-oxo-octahydro-1H-inden-4-yl]-3-oxopropanoyl-CoA + H2O => 3-[(3aS,4S,5R,7aS)-5-hydroxy-7a-methyl-1-oxo-octahydro-1H-indene-4-carboxylate + acetyl-CoA (EC 3.1.2)
   no enzyme is linked to this step in the database
35. (2Z,4Z)-2-hydroxyhexa-2,4-dienoate + H2O => (S)-4-hydroxy-2-oxohexanoate (EC 4.2.1.132)
   enzyme: 2-hydroxyhexa-2,4-dienoate hydratase, encoded by SPO_RS19895; evidence: computational, PMID 15189570
   follows step 28
36. (S)-4-hydroxy-2-oxohexanoate <=> pyruvate + 1-propanal (EC 4.1.3.43)
   no enzyme is linked to this step in the database
37. 1-propanal + coenzyme A + NAD+ => propanoyl-CoA + NADH + H+ (EC 1.2.1.87)
   no enzyme is linked to this step in the database

Genes (18): SPO_RS19145, SPO_RS15225, SPO_RS18485, SPO_RS03855, SPO_RS21275, SPO_RS03420, SPO_RS13680, SPO_RS13685, SPO_RS21265, SPO_RS07320, SPO_RS12625, SPO_RS07220, SPO_RS00080, SPO_RS17255, SPO_RS07380, SPO_RS03800, SPO_RS09990, SPO_RS19895

The pathway described above is: superpathway of cholesterol degradation II (cholesterol dehydrogenase)

Identifier: PWY-6947
Pathway class: Cholesterol Degradation
Sub-pathways: cholesterol degradation to androstenedione II (cholesterol dehydrogenase); androstenedione degradation
Evidence: computational
